GDP-alpha-D-mannose biosynthesis in Pan paniscus

Class: Nucleotide-sugar biosynthesis. Proteins placed by automatic annotation (unreviewed entries).

Sub-pathway: alpha-D-mannose 1-phosphate from D-fructose 6-phosphate
Step 1 of 2: mannose-6-phosphate isomerase (EC 5.3.1.8). Genes: ENSPPAG00000038500.1 (A0A2R9BP04)
  D-mannose 6-phosphate = D-fructose 6-phosphate [RHEA:12356]
Step 2 of 2: phosphomannomutase (EC 5.4.2.8). Genes: ENSPPAG00000034355.1 (A0A2R9B4G4), ENSPPAG00000040026.1 (A0A2R9BY49)
  alpha-D-mannose 1-phosphate = D-mannose 6-phosphate [RHEA:11140]

Sub-pathway: GDP-alpha-D-mannose from alpha-D-mannose 1-phosphate (GTP route)
Step 1 of 1: mannose-1-phosphate guanylyltransferase (EC 2.7.7.13). Genes: ENSPPAG00000032705.1 (A0A2R9ANZ8)
  alpha-D-mannose 1-phosphate + GTP + H(+) = GDP-alpha-D-mannose + diphosphate [RHEA:15229]

Not placed at a step:
Other members. Genes: ENSPPAG00000032705.1 (A0A2R9ATG2)
